Purine metabolism - Mucilaginibacter geliditolerans
KEGG pathway mgei00230
Organism: Mucilaginibacter geliditolerans (Prokaryotes > Bacteria > Bacteroidota > Mucilaginibacter)
Derived from the reference map by orthology, which does not show that the pathway is active here.
Only part of this genome's gene assignments is listed here.
Class: Metabolism > Nucleotide metabolism

Reactions:
- Xanthosine 5'-phosphate => GMP. ATP + Xanthosine 5'-phosphate + Ammonia <=> AMP + Diphosphate + GMP (R01230, EC 6.3.5.2). Catalysed by GMP synthase (glutamine-hydrolysing): guaA (HDF18_23815).
- Xanthosine 5'-phosphate => GMP. ATP + Xanthosine 5'-phosphate + L-Glutamine + H2O <=> AMP + Diphosphate + GMP + L-Glutamate (R01231, EC 6.3.5.2). Catalysed by GMP synthase (glutamine-hydrolysing): guaA.
- Sulfate => Adenylyl sulfate. ATP + Sulfate <=> Diphosphate + Adenylyl sulfate (R00529, EC 2.7.7.4). Catalysed by sulfate adenylyltransferase subunit 2: cysD (HDF18_05770).
